Terpenoid backbone biosynthesis in Serpentinimonas raichei
Subsystem of KBase model GCF_000828895.1, a genome-scale metabolic model of Serpentinimonas raichei. It holds 12 reactions and 7 genes.
The model file names no subsystems; reactions are grouped by the subsystem or pathway that their identifiers have in BiGG, VMH, KEGG or MetaCyc, so a group may be only a fragment of its pathway.

1. dimethyallyl diphosphate:NADP+ oxidoreductase (rxn04996_c0), EC 1.17.1.2
   NADPH + H+ + 1-Hydroxy-2-methyl-2-butenyl 4-diphosphate -> H2O + NADP + DMAPP  (cytosol)
   Genes: SRAA_RS06200

2. Dimethylallyl-diphosphate:isopentenyl-diphosphate (rxn01213_c0), EC 2.5.1.1
   Isopentenyldiphosphate + DMAPP -> PPi + H+ + Geranyldiphosphate  (cytosol)
   Genes: SRAA_RS09870 and SRAA_RS01960

3. Geranyl-diphosphate:isopentenyl-diphosphate geranyltrans-transferase (rxn01466_c0), EC 2.5.1.10
   Isopentenyldiphosphate + Geranyldiphosphate -> PPi + H+ + Farnesyldiphosphate  (cytosol)
   Genes: SRAA_RS09870 and SRAA_RS01960

4. trans,trans-Farnesyl-diphosphate:isopentenyl-diphosphate farnesyltranstransferase (rxn01486_c0), EC 2.5.1.29
   Isopentenyldiphosphate + Farnesyldiphosphate -> PPi + H+ + Geranylgeranyl diphosphate  (cytosol)
   Genes: SRAA_RS09870

5. Undecaprenyl diphosphate synthase (rxn09345_c0), EC 2.5.1.31
   8 Isopentenyldiphosphate + Farnesyldiphosphate <-> 8 PPi + 8 H+ + Bactoprenyl diphosphate  (cytosol)
   Genes: SRAA_RS03565

6. 1-Deoxy-D-xylulose-5-phosphate isomeroreductase (rxn03958_c0), EC 1.1.1.267
   NADP + 2-C-methyl-D-erythritol4-phosphate <-> NADPH + H+ + 1-deoxy-D-xylulose5-phosphate  (cytosol)
   Genes: SRAA_RS03575

7. 1-hydroxy-2-methyl-2-(E)-butenyl 4-diphosphate reductase (dmpp) (rxn08352_c0), EC 1.17.1.2
   NADH + H+ + 1-Hydroxy-2-methyl-2-butenyl 4-diphosphate -> H2O + NAD + DMAPP  (cytosol)
   Genes: SRAA_RS06200

8. isopentenyl-diphosphate:NAD+ oxidoreductase (rxn08756_c0), EC 1.17.1.2
   NADH + H+ + 1-Hydroxy-2-methyl-2-butenyl 4-diphosphate -> H2O + NAD + Isopentenyldiphosphate  (cytosol)
   Genes: SRAA_RS06200

9. isopentenyl-diphosphate:NAD(P)+ oxidoreductase (rxn04113_c0), EC 1.17.1.2
   NADPH + H+ + 1-Hydroxy-2-methyl-2-butenyl 4-diphosphate -> H2O + NADP + Isopentenyldiphosphate  (cytosol)
   Genes: SRAA_RS06200

10. CTP: 2-C-Methyl-D-erythritol 4-phosphate cytidylyltransferase (rxn03907_c0), EC 2.7.7.60
   CTP + 2-C-methyl-D-erythritol4-phosphate -> PPi + 4--cytidine5-diphospho-2-C-methyl-D-erythritol  (cytosol)

11. ATP:4-(Cytidine 5'-diphospho)-2-C-methyl-D-erythritol 2-phosphotransferase (rxn03908_c0), EC 2.7.1.148
   ATP + 4--cytidine5-diphospho-2-C-methyl-D-erythritol <-> ADP + H+ + 2-phospho-4--cytidine5-diphospho-2-C-methyl-D-erythritol  (cytosol)
   Genes: SRAA_RS05595

12. 2-Phospho-4-(cytidine 5'-diphospho)-2-C-methyl-D-erythritol CMP-lyase (cyclizing) (rxn03910_c0), EC 4.6.1.12
   2-phospho-4--cytidine5-diphospho-2-C-methyl-D-erythritol <-> CMP + 2-C-methyl-D-erythritol2-4-cyclodiphosphate  (cytosol)
   Genes: SRAA_RS02660

Genes: SRAA_RS06200, SRAA_RS09870, SRAA_RS03575, SRAA_RS02660, SRAA_RS05595, SRAA_RS01960, SRAA_RS03565